Organism: Pukyongiella litopenaei. Proteins placed by automatic annotation (unreviewed entries).

Sub-pathway: S-methyl-5-thio-alpha-D-ribose 1-phosphate from S-methyl-5'-thioadenosine (phosphorylase route)
Step 1 of 1: S-methyl-5'-thioadenosine phosphorylase (EC 2.4.2.28). Genes: mtnP (C6Y53_02970, A0A2S0MLI7)
  S-methyl-5'-thioadenosine + phosphate = 5-(methylsulfanyl)-alpha-D-ribose 1-phosphate + adenine [RHEA:11852]

Sub-pathway: L-methionine from S-methyl-5-thio-alpha-D-ribose 1-phosphate
Step 1 of 6: S-methyl-5-thioribose-1-phosphate isomerase (EC 5.3.1.23). Genes: mtnA (C6Y53_04470, A0A2S0MMC4)
  5-(methylsulfanyl)-alpha-D-ribose 1-phosphate = 5-(methylsulfanyl)-D-ribulose 1-phosphate [RHEA:19989]

Pathway: L-methionine biosynthesis via salvage pathway (amino-acid biosynthesis) in Pukyongiella litopenaei.
